Organism: Beta vulgaris
Source: PlantRegMap
Method: promoter scan with the factor's binding motif, no further support

Genes with the motif in their promoter (593):
Bv5_101970_hwgj, Bv5_124610_jfkc, Bv9_211290_chfe, Bv5_118420_dtwq, Bv8_182630_efmo, Bv3_053520_tywj, Bv3_054640_tnnz, Bv2_030830_qcxu, Bv9_224901z3345, Bv7_163910_yxco, Bv4_074930_mers, Bv1_009530_rznm, Bv3_057000_koiz, Bv8_182990_afqo, Bv_020951z1440, Bv2_037831z456, Bv7_177620_jcem, Bv_022241z1691, Bv2_029710_dytg, Bv4_073430_tehx, Bv8_190290_tyoi, Bv2_041830_atex, Bv3_062110_yrpi, Bv7_180480_gezh, Bv2_038881z494,
Bv7_168890_ueuu, Bv9_214360_uqro, Bv5_119080_qfsa, Bv_007930_mwxe, Bv4_088320_fwja, Bv7_164621z2429, Bv_022121z1658, Bv_019441z1164, Bv2_033610_cqxz, Bv_024351z2093, Bv_018641z985, Bv8_188670_muyj, Bv8_187910_woqj, Bv7_178070_ynmu, Bv5_111471z1531, Bv4_091750_rown, Bv2_030220_eyqr, Bv9_207161z3093, Bv8_198540_yocn, Bv7_178370_zkfo, Bv_022740_fgwp, Bv3_057210_exji, Bv3_063800_quxt, Bv5_123770_zche, Bv7_179330_wsxw,
Bv7_176160_wntt, Bv2_040871z562, Bv4_086871z1090, Bv7_160230_qscy, Bv_003570_qsqa, Bv_030091z3404, Bv8_196130_qeeq, Bv3_058950_artk, Bv8_202150_rqoa, Bv3_065150_jnsm, Bv4_077340_doya, Bv6_147780_sxrd, Bv_002600_mhch, Bv_012970_tpju, Bv7_180651z2696, Bv6_139811z1884, Bv3_050280_jjft, Bv_006800_uesk, Bv2_027080_zdoy, Bv9_226001z3376, Bv6_130130_csik, Bv8_187300_ozks, Bv5_098830_ywyo, Bv_006010_ajds, Bv2_028430_cswo,
Bv6_146380_hypt, Bv2_035440_xgwt, Bv8_198720_xjoi, Bv4_097000_hmgm, Bv_039041z6687, Bv2_037931z463, Bv_028101z2912, Bv1_009350_zaew, Bv5_107770_cqzs, Bv7_170130_eynj, Bv_036001z5352, Bv8_180900_cygy, Bv1_011130_tyza, Bv3_052720_ghoj, Bv7_174470_hsad, Bv2_047140_szjp, Bv6_156391z2257, Bv4_089410_cssp, Bv8_195030_xfag, Bv_031791z3907, Bv6_133430_gxzr, Bv_042620_mksg, Bv1_005320_xngr, Bv_016591z619, Bv8_190460_kyrm,
Bv7_163820_rrim, Bv5_107680_opkg, Bv3_056940_inzs, Bv8_193790_xrnh, Bv_036891z5715, Bv8_200030_pkyf, Bv6_141181z1918, Bv5_112730_efik, Bv2_026500_swcr, Bv3_054160_ywua, Bv_004550_dzif, Bv8_199610_iiri, Bv3_049740_wyjk, Bv4_090590_xxzp, Bv7_180451z2686, Bv7_162010_thhe, Bv7_156651z2267, Bv9_216180_hmri, Bv1_005640_zdui, Bv5_115000_exyn, Bv6_131331z1805, Bv7_175160_upkn, Bv_015861z548, Bv4_092300_canj, Bv3_065590_qjnk,
Bv9_224700_trzx, Bv3_057710_twnj, Bv4_077560_utxm, Bv7_177361z2622, Bv3_053320_ikwd, Bv1_016271z234, Bv2_030100_xyfu, Bv1_002590_nyks, Bv8_197760_izzg, Bv9_214770_yxcg, Bv2_030950_iocg, Bv8_200750_cpfn, Bv5_101210_ujhx, Bv9_211811z3265, Bv_015580_efrj, Bv3_053230_hwkc, Bv2_029890_gxek, Bv5_106490_fawt, Bv5_099050_ftxj, Bv2_039510_hywu, Bv2_039451z520, Bv7_162161z2337, Bv6_152940_miai, Bv5_126460_fsuf, Bv5_100480_xcnx,
Bv5_112430_teig, Bv_001851z52, Bv9_202710_keyx, Bv2_029290_wqtu, Bv3_062660_ecfo, Bv1_009250_xmsm, Bv8_188881z2852, Bv1_002120_hdgf, Bv4_084310_xcxr, Bv6_152420_tret, Bv2_040111z547, Bv7_164670_enyn, Bv1_018000_grua, Bv7_163200_eihj, Bv6_131920_ekns, Bv6_150950_dcji, Bv_042471z8695, Bv1_000840_pchj, Bv1_019190_icyq, Bv_008730_qony, Bv9_204740_wqnk, Bv1_003420_ungn, Bv_008510_fqtj, Bv4_094410_gszm, Bv8_183040_oqud,
Bv9_207740_geco, Bv1_012090_ffjk, Bv6_150580_ggaw, Bv4_081530_kikr, Bv3_057960_gant, Bv4_080580_kswg, Bv5_123150_tjpn, Bv4_083580_mtqi, Bv9_212401z3276, Bv8_181350_ouaf, Bv4_096530_ozyh, Bv2_028610_jppd, Bv7_162520_mfxz, Bv1_014060_gwsx, Bv_013240_gpfq, Bv2_025540_otig, Bv8_192460_rjtm, Bv5_112000_gopc, Bv1_010750_sghe, Bv1_002190_gtmz, Bv1_005510_iqjh, Bv6_142071z1953, Bv3_058190_qtqx, Bv3_058070_ijjg, Bv1_004050_rawf,
Bv_030971z3685, Bv9_216860_tmjz, Bv5_126050_qnfy, Bv4_091280_sfzp, Bv_033261z4401, Bv5_114650_hiep, Bv6_137970_zweq, Bv_024571z2138, Bv5_098890_tqes, Bv3_066950_itpc, Bv8_188421z2832, Bv_007450_ojfj, Bv4_097280_uiny, Bv6_142750_smcu, Bv5_121000_kpyy, Bv8_194880_magc, Bv_007880_mscr, Bv9_203570_geqf, Bv4_072760_jduk, Bv6_133510_sywa, Bv4_090960_anhi, Bv4_077000_omrz, Bv5_116610_ewoo, Bv1_003960_dren, Bv_008060_ujgo,
Bv7_171650_znyz, Bv6_144341z2056, Bv6_156421z2261, Bv1_007290_jjmy, Bv7_170451z2589, Bv_020910_deuq, Bv6_127440_daxq, Bv5_117740_dzme, Bv1_003360_mzed, Bv5_109710_mfgh, Bv_004660_ycyk, Bv7_159390_suoj, Bv4_072880_cksm, Bv_033751z4550, Bv_027311z2736, Bv9_214200_rtru, Bv2_038971z499, Bv4_074620_fono, Bv5_127040_gxzp, Bv8_195340_ndws, Bv5_117530_sxmu, Bv_002071z66, Bv_000180_gfzt, Bv2_037581z448, Bv_042661z8869,
Bv2_033200_kokn, Bv_005911z182, Bv2_043100_ehwi, Bv5_126630_ehhd, Bv2_044160_merq, Bv5_116420_qdug, Bv9_223190_cppa, Bv4_095090_knhe, Bv1_014400_wkij, Bv6_137190_ntog, Bv7_178030_xpot, Bv8_186770_qtog, Bv7_173940_axnz, Bv6_143581z2014, Bv6_151620_dnhd, Bv7_168271z2571, Bv4_085651z1062, Bv_042871z9031, Bv4_084300_ckkx, Bv6_129840_ycng, Bv6_130640_ssnu, Bv1_016110_ghsy, Bv3_066230_iacd, Bv_037021z5779, Bv3_050980_ewna,
Bv1_012040_sgry, Bv9_215920_khns, Bv5_126260_ftue, Bv6_149110_dpky, Bv_041001z7672, Bv6_143860_zgan, Bv3_051820_nxmx, Bv5_102820_sdnn, Bv7_174450_prka, Bv4_093981z1191, Bv3_062680_mdnn, Bv2_037310_qqwg, Bv9_218250_adyz, Bv4_084180_ycnc, Bv1_010770_rsxc, Bv5_099420_dudi, Bv2_039891z543, Bv7_162780_jhfn, Bv6_141130_yujg, Bv9_209230_cxpu, Bv8_201810_qdzz, Bv2_025570_aetz, Bv6_141021z1913, Bv7_166291z2512, Bv3_070051z911,
Bv1_016550_mfjd, Bv2_039520_zsrx, Bv6_136420_wgyk, Bv4_081511z977, Bv5_100450_ygei, Bv4_073930_qjhd, Bv4_072530_migu, Bv1_011760_gtwy, Bv3_066400_kpyc, Bv6_132980_satj, Bv8_181470_emae, Bv2_038990_nqpe, Bv9_207161z3094, Bv_026031z2453, Bv1_020940_guem, Bv_014610_zthk, Bv_018620_gnsh, Bv4_088110_efqj, Bv2_040300_xrpk, Bv6_153420_epxo, Bv7_165660_efzf, Bv8_191480_yepp, Bv4_082410_mmyg, Bv3_067520_ppjj, Bv_007210_orig,
Bv2_024750_cqqc, Bv6_156240_ynry, Bv1_002780_irnk, Bv7_167510_hfuz, Bv4_079360_xhxe, Bv3_067220_hrds, Bv6_135920_agmc, Bv2_026140_dutm, Bv9_213230_caoj, Bv1_009620_irrt, Bv3_047980_ftmn, Bv7_174690_ktso, Bv3_062340_hpte, Bv5_124151z1696, Bv_027660_dfms, Bv_031920_nzio, Bv9_218310_eope, Bv_031711z3882, Bv8_195300_puof, Bv9_207840_wmqz, Bv9_215060_ajar, Bv6_140291z1898, Bv_004630_emyw, Bv_020961z1444, Bv6_148690_cwdk,
Bv7_164021z2400, Bv5_098320_mkhi, Bv3_063540_gqsc, Bv5_123460_awqj, Bv1_012650_corr, Bv6_142860_hngs, Bv7_178410_sgjn, Bv3_057331z727, Bv6_143610_xptg, Bv2_041690_josd, Bv9_220520_simc, Bv3_056431z711, Bv_041421z7924, Bv7_159160_zgup, Bv9_217930_tufz, Bv3_061210_auoq, Bv1_015240_ftxc, Bv7_161450_dxky, Bv7_169160_kgrj, Bv1_012880_gzfq, Bv3_060140_qndu, Bv5_098660_quxe, Bv2_025420_axky, Bv6_127600_uqmh, Bv9_219390_qgqq,
Bv9_221460_zwrp, Bv8_185460_xigt, Bv7_168880_agpd, Bv8_182450_hisu, Bv7_169030_hqwu, Bv2_045880_uyam, Bv6_132560_sazd, Bv7_177360_rasf, Bv8_183100_jmyj, Bv8_200690_pxgw, Bv_020171z1320, Bv_019061z1076, Bv2_039811z538, Bv2_038330_kifu, Bv6_131000_xxzs, Bv_027101z2694, Bv2_047390_ygze, Bv6_134360_tyde, Bv6_137861z1841, Bv3_062560_kcar, Bv1_000900_djas, Bv7_157730_wzhn, Bv8_199451z2948, Bv8_190620_hfmn, Bv2_039360_yzyu,
Bv5_105440_sokw, Bv6_146390_yezp, Bv8_198730_khqq, Bv6_135420_pesy, Bv4_087810_geuw, Bv4_072490_ozoq, Bv1_012450_wyhf, Bv1_001420_jfuq, Bv2_028540_pjom, Bv8_182250_amkx, Bv2_031010_kwnt, Bv_015760_irkm, Bv7_179810_aypm, Bv4_087300_efce, Bv5_116510_aucf, Bv5_119790_pora, Bv5_099910_warg, Bv7_158180_jsqu, Bv_032011z3949, Bv9_218190_sxzk, Bv4_086860_rxfn, Bv8_194060_eeyd, Bv_040781z7583, Bv3_062690_frhf, Bv2_042010_hnmk,
Bv1_017840_jhfd, Bv1_011030_pzmq, Bv4_087670_eqta, Bv8_196700_qeau, Bv7_176660_tgia, Bv4_082200_aqse, Bv1_004090_exom, Bv4_080230_iiuj, Bv_028680_ketm, Bv6_156391z2256, Bv_000901z23, Bv2_024670_tofd, Bv_003300_iwmx, Bv3_069960_onws, Bv8_185120_ngyr, Bv7_173510_kuhu, Bv_006571z207, Bv5_111110_ecah, Bv_003070_zitj, Bv1_008730_eygk, Bv_016441z606, Bv5_102380_otmn, Bv6_127570_zmtd, Bv_004381z144, Bv3_057820_ywaa,
Bv4_091560_asyi, Bv_000050_fegq, Bv6_135480_ktgm, Bv8_191490_frfj, Bv4_095781z1250, Bv2_031600_cpdm, Bv_001351z33, Bv7_156790_fwwi, Bv6_133520_ayus, Bv7_180491z2688, Bv8_183480_emcq, Bv2_036880_ugrg, Bv5_120760_hefk, Bv3_070290_ogqu, Bv8_201710_zryc, Bv1_022961z321, Bv_033531z4487, Bv7_166930_nrhh, Bv6_137730_qkxw, Bv4_083190_muce, Bv7_173950_zudz, Bv1_018280_keaa, Bv_031861z3929, Bv4_084770_kgax, Bv1_006590_xhte,
Bv7_159351z2285, Bv8_195330_sorc, Bv8_187080_yjhw, Bv9_207150_qsws, Bv8_195560_jcjh, Bv9_219400_jqpq, Bv5_121600_apwt, Bv7_160200_gxzo, Bv9_202320_aiyj, Bv6_143721z2021, Bv2_031280_uige, Bv4_095800_rgfa, Bv2_032420_uafc, Bv_032181z4001, Bv4_086420_hqgp, Bv4_074390_ourj, Bv5_101220_gwan, Bv6_137800_eycn, Bv6_145661z2105, Bv7_161911z2332, Bv9_216920_hwem, Bv5_113530_ofgq, Bv2_043620_issn, Bv_026541z2564, Bv4_089470_tijh,
Bv_001370_wxdy, Bv3_051320_dudg, Bv9_215430_usps, Bv6_151680_drnm, Bv5_104861z1355, Bv2_046780_sfha, Bv7_170360_zgza, Bv_005800_ppiw, Bv8_185901z2735, Bv7_169370_ujfo, Bv5_119890_usaz, Bv_028000_wupr, Bv6_155931z2233, Bv2_040650_gupr, Bv1_013401z164, Bv_012080_sqjh, Bv1_003310_oefn, Bv7_159480_mizc, Bv9_211850_dgqj, Bv_023721z2006, Bv4_079990_duqz, Bv8_200350_akki, Bv7_166190_cmyu, Bv5_111141z1515, Bv4_081740_iiks,
Bv_008171z252, Bv5_111000_ncra, Bv3_058011z741, Bv8_184770_ifjr, Bv6_132580_zkyr, Bv8_189990_jkdy, Bv6_153980_hihh, Bv6_146480_hwgx, Bv4_092370_cxsc, Bv9_218440_qnyp, Bv6_145681z2107, Bv2_027940_yjea, Bv2_042470_ypek, Bv7_162760_yqia, Bv3_049680_rihe, Bv9_221250_jhjr, Bv6_140171z1893, Bv6_148230_nsuc, Bv6_127280_dycw, Bv4_079800_yfga, Bv6_137960_fwdt, Bv_004260_grqa, Bv3_058080_fkgu, Bv6_149360_grfy, Bv1_014981z221,
Bv5_121850_runy, Bv_041611z8037, Bv_030860_twoc, Bv1_011840_xsqo, Bv5_100690_cgfy, Bv6_151960_yixz, Bv3_064910_jhrt, Bv2_026830_asay, Bv9_212410_emws, Bv5_107160_onrc, Bv1_008300_trzc, Bv1_003490_qqms, Bv1_002970_spiz, Bv3_062951z805, Bv7_168820_kkpi, Bv1_013831z180, Bv7_165480_prjg, Bv9_204751z3031, Bv3_049060_iyqe, Bv2_039190_cqjs, Bv6_146691z2138, Bv1_018730_rzfg, Bv2_043980_ckno, Bv2_028370_yfeg, Bv1_009580_ogpe,
Bv2_039551z524, Bv2_044010_sooi, Bv4_076700_edqg, Bv6_142730_sojk, Bv1_001800_pxgh, Bv2_023570_xxaq, Bv5_126870_gutd, Bv_014720_pzck, Bv_013140_rqgk, Bv4_089810_apcj, Bv2_043410_yuwy, Bv_040490_jkqa, Bv5_109010_kqwg, Bv3_051610_zttw, Bv_012731z395, Bv4_084350_erjh, Bv_023091z1860, Bv_034871z4899

Regulon: Bv6_153180_fgrg targets
